Dimethylallyl diphosphate biosynthesis in Rheinheimera riviphila

Class: Isoprenoid biosynthesis. Proteins placed by automatic annotation (unreviewed entries).

Sub-pathway: dimethylallyl diphosphate from (2E)-4-hydroxy-3-methylbutenyl diphosphate
Step 1 of 1: 4-hydroxy-3-methylbut-2-enyl diphosphate reductase (EC 1.17.7.4). Genes: ispH (EOE67_00825, A0A437R4Y0)
  isopentenyl diphosphate + 2 oxidized [2Fe-2S]-[ferredoxin] + H2O = (2E)-4-hydroxy-3-methylbut-2-enyl diphosphate + 2 reduced [2Fe-2S]-[ferredoxin] + 2 H(+) [RHEA:24488]
  dimethylallyl diphosphate + 2 oxidized [2Fe-2S]-[ferredoxin] + H2O = (2E)-4-hydroxy-3-methylbut-2-enyl diphosphate + 2 reduced [2Fe-2S]-[ferredoxin] + 2 H(+) [RHEA:24825]
